MapMan bin: Vesicle trafficking > retrograde trafficking > protein cargo receptor activities > cargo receptor (ERV-B)
Species: Arabidopsis thaliana
Database: MapMan bin assignment (MapMan store resource 532)
Identifier: 22.2.2.2
Parent bin: Vesicle trafficking > retrograde trafficking > protein cargo receptor activities

Genes assigned to this bin (1):
- AT3G22290 (Endoplasmic reticulum vesicle transporter protein)
